# RNA biosynthesis > DNA-dependent RNA polymerase (Pol) complexes > Pol I-V shared regulatory components > subunit 3

Organism: Anthoceros agrestis
Source: MapMan bin assignment (PLAZA 5.0)

Genes assigned to this bin (2):
- AagrBONN_evm.TU.Sc2ySwM_362.1866
- AagrBONN_evm.TU.Sc2ySwM_117.2300

Identifier: 15.1.6.1
Parent bin: RNA biosynthesis > DNA-dependent RNA polymerase (Pol) complexes > Pol I-V shared regulatory components
